Thiamine diphosphate biosynthesis in Gluconacetobacter johannae

Class: Cofactor biosynthesis. Proteins placed by automatic annotation (unreviewed entries).

Sub-pathway: 4-methyl-5-(2-phosphoethyl)-thiazole from 5-(2-hydroxyethyl)-4-methylthiazole
Step 1 of 1: hydroxyethylthiazole kinase (EC 2.7.1.50). Genes: thiM (HLH21_15730, A0A7W4P6K6)
  5-(2-hydroxyethyl)-4-methylthiazole + ATP = 4-methyl-5-(2-phosphooxyethyl)-thiazole + ADP + H(+) [RHEA:24212]

Sub-pathway: thiamine phosphate from 4-amino-2-methyl-5-diphosphomethylpyrimidine and 4-methyl-5-(2-phosphoethyl)-thiazole
Step 1 of 1: thiamine phosphate synthase (EC 2.5.1.3). Genes: thiE (HLH21_09965, A0A7W4J7Q4)
  4-methyl-5-(2-phosphooxyethyl)-thiazole + 4-amino-2-methyl-5-(diphosphooxymethyl)pyrimidine + H(+) = thiamine phosphate + diphosphate [RHEA:22328]
  2-(2-carboxy-4-methylthiazol-5-yl)ethyl phosphate + 4-amino-2-methyl-5-(diphosphooxymethyl)pyrimidine + 2 H(+) = thiamine phosphate + CO2 + diphosphate [RHEA:47848]
  2-[(2R,5Z)-2-carboxy-4-methylthiazol-5(2H)-ylidene]ethyl phosphate + 4-amino-2-methyl-5-(diphosphooxymethyl)pyrimidine + 2 H(+) = thiamine phosphate + CO2 + diphosphate [RHEA:47844]

Sub-pathway: thiamine diphosphate from thiamine phosphate
Step 1 of 1: thiamine-phosphate kinase (EC 2.7.4.16). Genes: thiL (HLH21_07475, A0A7W4J6S9)
  thiamine phosphate + ATP = thiamine diphosphate + ADP [RHEA:15913]

Not placed at a step:
Member: phosphomethylpyrimidine synthase (EC 4.1.99.17). Genes: thiC (HLH21_03215, A0A7W4J5D1)
  5-amino-1-(5-phospho-beta-D-ribosyl)imidazole + S-adenosyl-L-methionine = 4-amino-2-methyl-5-(phosphooxymethyl)pyrimidine + CO + 5'-deoxyadenosine + formate + L-methionine + 3 H(+) [RHEA:24840]
Member: thiazole synthase (EC 2.8.1.10). Genes: thiG (HLH21_07345, A0A7W4J744)
  [ThiS sulfur-carrier protein]-C-terminal-Gly-aminoethanethioate + 2-iminoacetate + 1-deoxy-D-xylulose 5-phosphate = [ThiS sulfur-carrier protein]-C-terminal Gly-Gly + 2-[(2R,5Z)-2-carboxy-4-methylthiazol-5(2H)-ylidene]ethyl phosphate + 2 H2O + H(+) [RHEA:26297]
Other members. Genes: thiO (HLH21_07355, A0A7W4J6S8), thiD (HLH21_06070, A0A7W4P2T3)
